# Phenylalanine metabolism - Gaoshiqia hydrogeniformans
KEGG pathway ghy00360
Organism: Gaoshiqia hydrogeniformans (Prokaryotes > Bacteria > Bacteroidota > Gaoshiqia)
Projected from a reference pathway through KEGG orthologs, so not all of it need apply to this organism.
Only part of this genome's gene assignments is listed here.
Class: Metabolism > Amino acid metabolism

[Reactions]
Phenylpyruvate <=> L-Phenylalanine. L-Phenylalanine + 2-Oxoglutarate <=> Phenylpyruvate + L-Glutamate (R00694, EC 2.6.1.9). Catalysed by histidinol-phosphate aminotransferase: hisC (ACOIT5_00075).
L-Phenylalanine => 2-Phenylacetamide. L-Phenylalanine + Oxygen <=> 2-Phenylacetamide + CO2 (R00698, EC 1.11.1.21). Catalysed by catalase-peroxidase: katG (ACOIT5_04225).
L-Phenylalanine => Phenethylamine. L-Phenylalanine <=> Phenethylamine + CO2 (R00699, EC 4.1.1.28). Catalysed by aromatic-L-amino-acid/L-tryptophan decarboxylase: ACOIT5_02580, ACOIT5_03635.
